Steroid biosynthesis - Rhodococcus oxybenzonivorans
KEGG pathway roz00100
Organism: Rhodococcus oxybenzonivorans (Prokaryotes > Bacteria > Actinomycetota > Rhodococcus)
The steps and any description are KEGG's general ones. This genome's genes are matched to them by orthology.
Only part of this genome's gene assignments is listed here.
Class: Metabolism > Lipid metabolism

[Reactions]
Obtusifoliol => 4alpha-Methyl-5alpha-ergosta-8,14,24(28)-trien-3beta-ol. Obtusifoliol + 3 [Reduced NADPH---hemoprotein reductase] + 3 Oxygen <=> 4alpha-Methyl-5alpha-ergosta-8,14,24(28)-trien-3beta-ol + Formate + 3 [Oxidized NADPH---hemoprotein reductase] + 4 H2O (R05731, EC 1.14.14.154). Catalysed by sterol 14alpha-demethylase: CBI38_04920.
Lanosterol => 4,4-Dimethyl-5alpha-cholesta-8,14,24-trien-3beta-ol. Lanosterol + 3 [Reduced NADPH---hemoprotein reductase] + 3 Oxygen <=> 4,4-Dimethyl-5alpha-cholesta-8,14,24-trien-3beta-ol + Formate + 3 [Oxidized NADPH---hemoprotein reductase] + 4 H2O (R05640, EC 1.14.14.154). Catalysed by sterol 14alpha-demethylase: CBI38_04920.
Lanosterol => 4,4-Dimethyl-5alpha-cholesta-8,14,24-trien-3beta-ol. Lanosterol + 6 Reduced ferredoxin + 6 H+ + 3 Oxygen <=> 4,4-Dimethyl-5alpha-cholesta-8,14,24-trien-3beta-ol + Formate + 6 Oxidized ferredoxin + 4 H2O (R12323, EC 1.14.15.36). Catalysed by sterol 14alpha-demethylase: CBI38_04920.
